Pseudomonas paraeruginosa Zw26
==============================

Carbohydrate-active enzymes of this genome, by CAZy family (locus or protein name [GenBank protein]).
Taxonomy ID: 2994495
Lineage: cellular organisms; Bacteria; Pseudomonadati; Pseudomonadota; Gammaproteobacteria; Pseudomonadales; Pseudomonadaceae; Pseudomonas; Pseudomonas aeruginosa group
Glycoside Hydrolases (GH) in 36 proteins; GlycosylTransferases (GT) in 41 proteins; Polysaccharide Lyases (PL) in 4 proteins; Carbohydrate Esterases (CE) in 4 proteins; Auxiliary Activitys (AA) in 2 proteins; Carbohydrate-Binding Modules (CBM) in 15 proteins

GH1
  OBG92_05354 (fragment) [UYT23129.1]
  OBG92_02380 (fragment) [UYT20224.1]
GH3
  OBG92_03335 [UYT21158.1]
  OBG92_01960 [UYT19816.1]
GH13
  OBG92_02936 [UYT20772.1]
  OBG92_02886 [UYT20723.1]
  OBG92_02935 [UYT20771.1]
  OBG92_02925 (TreY) [UYT20762.1]
  OBG92_02887 [UYT20724.1]
GH18+CBM12
  OBG92_02710 (ChiC) [UYT20549.1]
GH19
  OBG92_02478 (fragment) [UYT20317.1]
  OBG92_00655 [UYT18545.1]
  OBG92_02442 [UYT20284.1]
  OBG92_04306 [UYT22111.1]
GH23
  OBG92_01204 [UYT19079.1]
  OBG92_01946 [UYT19802.1]
  OBG92_02092 [UYT19946.1]
GH23+CBM50+CBM50+CBM50
  OBG92_03244 (MltD) [UYT21075.1]
GH24
  OBG92_00575 [UYT18466.1]
  OBG92_02479 [UYT20318.1]
GH37
  OBG92_02643 [UYT20482.1]
GH39
  OBG92_02763 [UYT20602.1]
GH73
  OBG92_03977 (FlgJ) [UYT21791.1]
GH77
  OBG92_02924 (MalQ) [UYT20761.1]
GH102
  OBG92_03856 [UYT21672.1]
GH103
  OBG92_03897 [UYT21713.1]
  OBG92_00964 [UYT18842.1]
  OBG92_04775 (Mltb1) [UYT22567.1]
  OBG92_00956 (Mltb2) [UYT18835.1]
GH166+CE21
  OBG92_01881 [UYT19739.1]
GH186
  OBG92_05493 [UYT23265.1]
GHnc
  OBG92_02770 [UYT20609.1]
  OBG92_04511 [UYT22312.1]
  OBG92_04919 [UYT22708.1]
GT1
  OBG92_01478 (RhlB) [UYT19349.1]
GT2
  OBG92_05492 (MdoH) [UYT23264.1]
  OBG92_02767 [UYT20606.1]
  OBG92_05243 [UYT23018.1]
  OBG92_01789 [UYT19657.1]
  OBG92_05418 [UYT23191.1]
  OBG92_01436 [UYT19307.1]
  OBG92_04556 [UYT22357.1]
GT2+GT2
  OBG92_03966 (fragment) [UYT21780.1]
GT4
  OBG92_04262 [UYT22067.1]
  OBG92_05428 (WaaG) [UYT23201.1]
  OBG92_02762 [UYT20601.1]
  OBG92_05938 [UYT23696.1]
  OBG92_01728 [UYT19596.1]
  OBG92_05422 [UYT23195.1]
  OBG92_01794 [UYT19662.1]
  OBG92_04629 [UYT22422.1]
  OBG92_05919 (WbpY) [UYT23679.1]
  OBG92_02761 [UYT20600.1]
  OBG92_05939 [UYT23697.1]
  OBG92_05920 (WbpX) [UYT23680.1]
  OBG92_02764 [UYT20603.1]
  OBG92_05918 (WbpZ) [UYT23678.1]
  OBG92_01886 [UYT19744.1]
GT5
  OBG92_02922 [UYT20759.1]
GT9
  OBG92_05430 (RfaF) [UYT23203.1]
  OBG92_05429 (RfaC) [UYT23202.1]
GT19
  OBG92_01340 (LpxB) [UYT19212.1]
GT28
  OBG92_04743 (MurG) [UYT22535.1]
GT30
  OBG92_05406 (WaaA) [UYT23179.1]
GT35
  OBG92_02944 (GlgP) [UYT20780.1]
GT51
  OBG92_05460 (PonA) [UYT23232.1]
  OBG92_05125 (MrcB) [UYT22903.1]
  OBG92_00356 (MtgA) [UYT18248.1]
GT83
  OBG92_05242 [UYT23017.1]
GT104
  OBG92_02106 [UYT19959.1]
GT119
  OBG92_00955 (MrdB) [UYT18834.1]
  OBG92_04744 (FtsW) [UYT22536.1]
GT121
  OBG92_05417 [UYT23190.1]
GTnc
  OBG92_05933 [UYT23691.1]
  OBG92_04858 [UYT22649.1]
PL5
  OBG92_01430 (AlgL) [UYT19301.1]
PL7
  OBG92_03901 [UYT21717.1]
  OBG92_03279 [UYT21104.1]
  OBG92_02197 [UYT20046.1]
CE4
  OBG92_03515 [UYT21338.1]
CE9
  OBG92_01211 (NagA) [UYT19085.1]
CE11
  OBG92_04737 (LpxC) [UYT22529.1]
AA10+CBM73
  OBG92_04253 (CpbD) [UYT22058.1]
  OBG92_01267 (CbpE) [UYT19140.1]
CBM32+CBM5+CBM5
  OBG92_03754 [UYT21572.1]
CBM48+GH13
  OBG92_02934 (GlgB) [UYT20770.1]
  OBG92_02923 (TreZ) [UYT20760.1]
CBM50
  OBG92_00020 [UYT17914.1]
  OBG92_05374 (AmiB) [UYT23147.1]
  OBG92_05348 [UYT23123.1]
  OBG92_05638 [UYT23406.1]
  OBG92_01360 [UYT19231.1]
CBMnc+CBM22
  OBG92_02185 [UYT20035.1]